D-gluconate degradation in Cadophora malorum

Class: Carbohydrate acid metabolism. Proteins placed by automatic annotation (unreviewed entries).

Member: gluconokinase (EC 2.7.1.12). Genes: IFR04_015333 (A0A8H7T3F3), IFR04_001139 (A0A8H8BVR8)
  D-gluconate + ATP = 6-phospho-D-gluconate + ADP + H(+) [RHEA:19433]
